One subsystem of EMBL GEMs Caballeronia glathei DSM 50014, a genome-scale metabolic model of Caballeronia glathei DSM 50014: 11 reactions and 19 genes.
The model file names no subsystems; reactions are grouped by the subsystem or pathway that their identifiers have in BiGG, VMH, KEGG or MetaCyc, so a group may be only a fragment of its pathway.

reaction | equation | compartment | EC | gene rule | PMID
Oxoglutarate dehydrogenase (dihydrolipoamide S-succinyltransferase) | CoA + S Succinyldihydrolipoamide -> Succinyl-CoA + Dihydrolipoamide | cytosol | 2.3.1.61 | WP_035934022.1 | -
Succinyl-CoA synthetase (ADP-forming) | ATP + CoA + Succinate <-> ADP + Phosphate + Succinyl-CoA | cytosol | 6.2.1.5 | (WP_035931247.1 and WP_035931250.1) or (WP_035931247.1 and WP_035940354.1) or (WP_035931250.1 and WP_035937804.1) or (WP_035931250.1 and WP_035940356.1) | -
Fumarase | Fumarate + H2O <-> L-Malate | cytosol | 4.2.1.2 | WP_035924405.1 or WP_035925494.1 | -
Malate dehydrogenase | L-Malate + NAD+ <-> H+ + NADH + Oxaloacetate | cytosol | 1.1.1.37 | WP_035936979.1 or WP_035940097.1 | -
Citrate synthase | Acetyl-CoA + H2O + Oxaloacetate -> Citrate + CoA + H+ | cytosol | 2.3.3.3 | WP_035927377.1 or WP_051672676.1 | -
Aconitase | Citrate <-> Isocitrate | cytosol | 4.2.1.3 | WP_035937114.1 or WP_035937434.1 | -
Aconitase (half-reaction B, Isocitrate hydro-lyase) | Cis-Aconitate + H2O <-> Isocitrate | cytosol | 4.2.1.3 | WP_035937114.1 or WP_035937434.1 | -
Isocitrate dehydrogenase (NADP) | Isocitrate + NADP+ <-> 2-Oxoglutarate + CO2 + NADPH | cytosol | 1.1.1.42 | WP_035926533.1 | -
2-Oxogluterate dehydrogenase | 2-Oxoglutarate + CoA + NAD+ -> CO2 + NADH + Succinyl-CoA | cytosol | 2.3.1.61 | (WP_035934019.1 and WP_035934022.1 and WP_035934024.1) or (WP_035934019.1 and WP_035934022.1 and WP_075584133.1) | -
Aconitase (half-reaction A, Citrate hydro-lyase) | Citrate <-> Cis-Aconitate + H2O | cytosol | 4.2.1.3 | WP_035937114.1 or WP_035937434.1 | -
Citrate lyase | Citrate -> Acetate + Oxaloacetate | cytosol | 4.1.3.6 | WP_035940198.1 | -

Genes: WP_035937114.1, WP_035937434.1, WP_035934022.1, WP_035934019.1, WP_035934024.1, WP_075584133.1, WP_035940198.1, WP_035927377.1, WP_051672676.1, WP_035924405.1, WP_035925494.1, WP_035926533.1, WP_035936979.1, WP_035940097.1, WP_035931247.1, WP_035931250.1, WP_035940354.1, WP_035937804.1, WP_035940356.1

Subsystem: Citric Acid Cycle